A KEGG organism pathway
Organism: Cryptococcus decagattii (Eukaryotes > Fungi > Basidiomycetes > Tremellomycetes)
Genes are placed on KEGG's reference pathway by orthology. The organism may not use every step.

## Reaction sequence 1
1) Palmitoyl-CoA => trans-Hexadec-2-enoyl-CoA. Palmitoyl-CoA + FAD <=> trans-Hexadec-2-enoyl-CoA + FADH2 (R01279, EC 1.3.3.6, 1.3.8.7). Catalysed by acyl-CoA oxidase: IAS62_005416 (89992186); acyl-CoA dehydrogenase: IAS62_000125 (89986901).
2) trans-Hexadec-2-enoyl-CoA <=> (S)-3-Hydroxyhexadecanoyl-CoA. (S)-3-Hydroxyhexadecanoyl-CoA <=> trans-Hexadec-2-enoyl-CoA + H2O (R04738, EC 4.2.1.17). Catalysed by enoyl-CoA hydratase: IAS62_006175 (89992944).
3) (S)-3-Hydroxyhexadecanoyl-CoA <=> 3-Oxopalmitoyl-CoA. (S)-3-Hydroxyhexadecanoyl-CoA + NAD+ <=> 3-Oxopalmitoyl-CoA + NADH + H+ (R04737, EC 1.1.1.35). Catalysed by 3-hydroxyacyl-CoA dehydrogenase: IAS62_002544 (89989317).
4) 3-Oxopalmitoyl-CoA <=> Tetradecanoyl-CoA + Acetyl-CoA. Tetradecanoyl-CoA + Acetyl-CoA <=> CoA + 3-Oxopalmitoyl-CoA (R03991, EC 2.3.1.16). Catalysed by acetyl-CoA acyltransferase 2: IAS62_001911 (89988685); acetyl-CoA acyltransferase 1: IAS62_000773 (89987549), IAS62_001950 (89988724).
5) Tetradecanoyl-CoA => trans-Tetradec-2-enoyl-CoA. Tetradecanoyl-CoA + FAD <=> trans-Tetradec-2-enoyl-CoA + FADH2 (R03990, EC 1.3.3.6, 1.3.8.7). Catalysed by acyl-CoA oxidase: IAS62_005416; acyl-CoA dehydrogenase: IAS62_000125.
6) trans-Tetradec-2-enoyl-CoA <=> (S)-3-Hydroxytetradecanoyl-CoA. (S)-3-Hydroxytetradecanoyl-CoA <=> trans-Tetradec-2-enoyl-CoA + H2O (R04740, EC 4.2.1.17). Catalysed by enoyl-CoA hydratase: IAS62_006175.
7) (S)-3-Hydroxytetradecanoyl-CoA <=> 3-Oxotetradecanoyl-CoA. (S)-3-Hydroxytetradecanoyl-CoA + NAD+ <=> 3-Oxotetradecanoyl-CoA + NADH (R04739, EC 1.1.1.35). Catalysed by 3-hydroxyacyl-CoA dehydrogenase: IAS62_002544.
8) 3-Oxotetradecanoyl-CoA <=> Lauroyl-CoA + Acetyl-CoA. Lauroyl-CoA + Acetyl-CoA <=> CoA + 3-Oxotetradecanoyl-CoA (R03858, EC 2.3.1.16). Catalysed by acetyl-CoA acyltransferase 2: IAS62_001911; acetyl-CoA acyltransferase 1: IAS62_000773, IAS62_001950.
9) Lauroyl-CoA => 2-trans-Dodecenoyl-CoA. Lauroyl-CoA + FAD <=> 2-trans-Dodecenoyl-CoA + FADH2 (R03857, EC 1.3.3.6, 1.3.8.7). Catalysed by acyl-CoA oxidase: IAS62_005416; acyl-CoA dehydrogenase: IAS62_000125.
10) 2-trans-Dodecenoyl-CoA <=> (S)-3-Hydroxydodecanoyl-CoA. (S)-3-Hydroxydodecanoyl-CoA <=> 2-trans-Dodecenoyl-CoA + H2O (R04170, EC 4.2.1.17). Catalysed by enoyl-CoA hydratase: IAS62_006175.
11) (S)-3-Hydroxydodecanoyl-CoA <=> 3-Oxododecanoyl-CoA. (S)-3-Hydroxydodecanoyl-CoA + NAD+ <=> 3-Oxododecanoyl-CoA + NADH + H+ (R04741, EC 1.1.1.35). Catalysed by 3-hydroxyacyl-CoA dehydrogenase: IAS62_002544.
12) 3-Oxododecanoyl-CoA <=> Decanoyl-CoA + Acetyl-CoA. Decanoyl-CoA + Acetyl-CoA <=> CoA + 3-Oxododecanoyl-CoA (R04742, EC 2.3.1.16). Catalysed by acetyl-CoA acyltransferase 2: IAS62_001911; acetyl-CoA acyltransferase 1: IAS62_000773, IAS62_001950.
13) Decanoyl-CoA => trans-Dec-2-enoyl-CoA. Decanoyl-CoA + FAD <=> trans-Dec-2-enoyl-CoA + FADH2 (R04754, EC 1.3.3.6, 1.3.8.7). Catalysed by acyl-CoA oxidase: IAS62_005416; acyl-CoA dehydrogenase: IAS62_000125.
14) trans-Dec-2-enoyl-CoA <=> (S)-Hydroxydecanoyl-CoA. (S)-Hydroxydecanoyl-CoA <=> trans-Dec-2-enoyl-CoA + H2O (R04744, EC 4.2.1.17). Catalysed by enoyl-CoA hydratase: IAS62_006175.
15) (S)-Hydroxydecanoyl-CoA <=> 3-Oxodecanoyl-CoA. (S)-Hydroxydecanoyl-CoA + NAD+ <=> 3-Oxodecanoyl-CoA + NADH + H+ (R04743, EC 1.1.1.35). Catalysed by 3-hydroxyacyl-CoA dehydrogenase: IAS62_002544.
16) 3-Oxodecanoyl-CoA <=> Octanoyl-CoA + Acetyl-CoA. Octanoyl-CoA + Acetyl-CoA <=> CoA + 3-Oxodecanoyl-CoA (R03778, EC 2.3.1.16). Catalysed by acetyl-CoA acyltransferase 2: IAS62_001911; acetyl-CoA acyltransferase 1: IAS62_000773, IAS62_001950.
17) Octanoyl-CoA => trans-Oct-2-enoyl-CoA. Octanoyl-CoA + FAD <=> trans-Oct-2-enoyl-CoA + FADH2 (R03777, EC 1.3.3.6, 1.3.8.7). Catalysed by acyl-CoA oxidase: IAS62_005416; acyl-CoA dehydrogenase: IAS62_000125.
18) trans-Oct-2-enoyl-CoA <=> (S)-3-Hydroxyoctanoyl-CoA. (S)-3-Hydroxyoctanoyl-CoA <=> trans-Oct-2-enoyl-CoA + H2O (R04746, EC 4.2.1.17). Catalysed by enoyl-CoA hydratase: IAS62_006175.
19) (S)-3-Hydroxyoctanoyl-CoA <=> 3-Oxooctanoyl-CoA. (S)-3-Hydroxyoctanoyl-CoA + NAD+ <=> 3-Oxooctanoyl-CoA + NADH + H+ (R04745, EC 1.1.1.35). Catalysed by 3-hydroxyacyl-CoA dehydrogenase: IAS62_002544.
20) 3-Oxooctanoyl-CoA <=> Hexanoyl-CoA + Acetyl-CoA. Hexanoyl-CoA + Acetyl-CoA <=> CoA + 3-Oxooctanoyl-CoA (R04747, EC 2.3.1.16). Catalysed by acetyl-CoA acyltransferase 2: IAS62_001911; acetyl-CoA acyltransferase 1: IAS62_000773, IAS62_001950.
21) Hexanoyl-CoA => trans-Hex-2-enoyl-CoA. Hexanoyl-CoA + FAD <=> trans-Hex-2-enoyl-CoA + FADH2 (R04751, EC 1.3.3.6, 1.3.8.5, 1.3.8.7). Catalysed by acyl-CoA oxidase: IAS62_005416; acyl-CoA dehydrogenase: IAS62_000125; short-chain 2-methylacyl-CoA dehydrogenase: IAS62_006331 (89993099).
22) trans-Hex-2-enoyl-CoA <=> (S)-Hydroxyhexanoyl-CoA. (S)-Hydroxyhexanoyl-CoA <=> trans-Hex-2-enoyl-CoA + H2O (R04749, EC 4.2.1.17). Catalysed by enoyl-CoA hydratase: IAS62_006175.
23) (S)-Hydroxyhexanoyl-CoA <=> 3-Oxohexanoyl-CoA. (S)-Hydroxyhexanoyl-CoA + NAD+ <=> 3-Oxohexanoyl-CoA + NADH + H+ (R04748, EC 1.1.1.35). Catalysed by 3-hydroxyacyl-CoA dehydrogenase: IAS62_002544.
24) 3-Oxohexanoyl-CoA <=> Butanoyl-CoA + Acetyl-CoA. Acetyl-CoA + Butanoyl-CoA <=> CoA + 3-Oxohexanoyl-CoA (R01177, EC 2.3.1.16, 2.3.1.9). Catalysed by acetyl-CoA C-acetyltransferase: IAS62_001001 (89987776); acetyl-CoA acyltransferase 2: IAS62_001911; acetyl-CoA acyltransferase 1: IAS62_000773, IAS62_001950.
25) Butanoyl-CoA => Crotonoyl-CoA. Butanoyl-CoA + FAD <=> FADH2 + Crotonoyl-CoA (R01175, EC 1.3.3.6, 1.3.8.7). Catalysed by acyl-CoA oxidase: IAS62_005416; acyl-CoA dehydrogenase: IAS62_000125; short-chain 2-methylacyl-CoA dehydrogenase: IAS62_006331.
26) Crotonoyl-CoA <=> (S)-3-Hydroxybutanoyl-CoA. (S)-3-Hydroxybutanoyl-CoA <=> Crotonoyl-CoA + H2O (R03026, EC 4.2.1.17). Catalysed by enoyl-CoA hydratase: IAS62_006175.
27) (S)-3-Hydroxybutanoyl-CoA <=> Acetoacetyl-CoA. (S)-3-Hydroxybutanoyl-CoA + NAD+ <=> Acetoacetyl-CoA + NADH + H+ (R01975, EC 1.1.1.35). Catalysed by 3-hydroxyacyl-CoA dehydrogenase: IAS62_002544.
28) Acetoacetyl-CoA <=> Acetyl-CoA. 2 Acetyl-CoA <=> CoA + Acetoacetyl-CoA (R00238, EC 2.3.1.16, 2.3.1.9). Catalysed by acetyl-CoA C-acetyltransferase: IAS62_001001; acetyl-CoA acyltransferase 2: IAS62_001911; acetyl-CoA acyltransferase 1: IAS62_000773, IAS62_001950.

## Further reactions
- Hexadecanoic acid <=> Palmitoyl-CoA. ATP + Hexadecanoic acid + CoA <=> AMP + Palmitoyl-CoA + Diphosphate (R01280, EC 6.2.1.3). Catalysed by long-chain-fatty-acid---CoA ligase: IAS62_000900 (89987675), IAS62_006126 (89992895).
- Glutaryl-CoA => Crotonoyl-CoA. Glutaryl-CoA + FAD <=> FADH2 + Crotonoyl-CoA + CO2 (R02487, EC 1.3.8.6). Catalysed by glutaryl-CoA dehydrogenase: IAS62_002873 (89989646).
- Primary alcohol <=> Aldehyde. Primary alcohol + NAD+ <=> Aldehyde + NADH + H+ (R00623, EC 1.1.1.1). Catalysed by S-(hydroxymethyl)glutathione dehydrogenase / alcohol dehydrogenase: IAS62_005830 (89992599); alcohol dehydrogenase, propanol-preferring: IAS62_002615 (89989388), IAS62_004664 (89991436).
- Aldehyde <=> Fatty acid. Aldehyde + NAD+ + H2O <=> Fatty acid + NADH + H+ (R00631, EC 1.2.1.3). Catalysed by aldehyde dehydrogenase (NAD+): IAS62_000463 (89987239), IAS62_000657 (89987433), IAS62_004114 (89990886), IAS62_006263 (89993031); aldehyde dehydrogenase family 7 member A1: IAS62_001698 (89988472).

Name of this pathway: Fatty acid degradation - Cryptococcus decagattii
KEGG pathway cdec00071
Class: Metabolism > Lipid metabolism

## Modules complete in this genome
- beta-Oxidation, acyl-CoA synthesis (M00086)
- beta-Oxidation (M00087)
